Organism: Trifolium pratense
Source: MapMan bin assignment (PLAZA 5.0)

Genes assigned to this bin (1):
- TPR.G3373

MapMan bin: Cytoskeleton organisation > plastid movement > actin filament-bundling factor (THRUMIN)
Identifier: 20.5.3
Parent bin: Cytoskeleton organisation > plastid movement
